Pathway: Pentose and glucuronate interconversions - Terriglobus saanensis
KEGG pathway tsa00040
Organism: Terriglobus saanensis (Prokaryotes > Bacteria > Acidobacteriota > Terriglobus)
Genes are placed on KEGG's reference pathway by orthology. The organism may not use every step.
Class: Metabolism > Carbohydrate metabolism

[Glucuronate pathway (uronate pathway) (module M00014, partly present)]
(1) UDP-glucose <=> UDP-glucuronate. UDP-glucose + H2O + 2 NAD+ <=> UDP-glucuronate + 2 NADH + 2 H+ (R00286, EC 1.1.1.22). Catalysed by UDPglucose 6-dehydrogenase: AciPR4_2176.
(2) UDP-glucuronate <=> beta-D-Glucuronoside. Reaction R01383. No gene is listed for this step.
(3) beta-D-Glucuronoside => D-Glucuronate. H2O + beta-D-Glucuronoside <=> D-Glucuronate + Alcohol (R01478, EC 3.2.1.31). Catalysed by beta-glucuronidase: AciPR4_3511.
(4) D-Glucuronate <=> L-Gulonate. L-Gulonate + NADP+ <=> D-Glucuronate + NADPH + H+ (R01481, EC 1.1.1.2). Catalysed by alcohol dehydrogenase (NADP+): AciPR4_0028.
(5) L-Gulonate <=> 3-Dehydro-L-gulonate. Reaction R02640. No gene is listed for this step.
(6) 3-Dehydro-L-gulonate <=> L-Xylulose. Reaction R01905. No gene is listed for this step.
(7) L-Xylulose <=> Xylitol. Reaction R01904. No gene is listed for this step.
(8) Xylitol <=> D-Xylulose. Xylitol + NAD+ <=> D-Xylulose + NADH + H+ (R01896, EC 1.1.1.14). Catalysed by L-iditol 2-dehydrogenase: AciPR4_1062, AciPR4_1854, AciPR4_1985.
(9) D-Xylulose <=> D-Xylulose 5-phosphate. ATP + D-Xylulose <=> ADP + D-Xylulose 5-phosphate (R01639, EC 2.7.1.17). Catalysed by xylulokinase: AciPR4_4239.

[Pectin degradation (module M00081, partly present)]
(1) Pectin => Pectate. Pectin + n H2O <=> n Methanol + Pectate (R02362, EC 3.1.1.11). Catalysed by pectinesterase: AciPR4_2712, AciPR4_2759.
(2) Pectate => Digalacturonate. Pectate + H2O <=> Digalacturonate + Pectate (R02360, EC 3.2.1.15). Catalysed by polygalacturonase: AciPR4_2758.
(3) Digalacturonate => D-Galacturonate. Reaction R07413. No gene is listed for this step.

[Further reactions]
- D-Glucose 1-phosphate => UDP-glucose. UTP + D-Glucose 1-phosphate <=> Diphosphate + UDP-glucose (R00289, EC 2.7.7.9). Catalysed by UTP--glucose-1-phosphate uridylyltransferase: AciPR4_0539.
- D-Glucuronate <=> D-Fructuronate (R01482, EC 5.3.1.12). Catalysed by glucuronate isomerase: AciPR4_1685.
- D-Mannonate <=> 2-Dehydro-3-deoxy-D-gluconate. D-Mannonate <=> 2-Dehydro-3-deoxy-D-gluconate + H2O (R05606, EC 4.2.1.8). Catalysed by mannonate dehydratase: AciPR4_2637.
- D-Galacturonate <=> D-Tagaturonate (R01983, EC 5.3.1.12). Catalysed by glucuronate isomerase: AciPR4_1685.
- 3-Dehydro-L-gulonate <=> (4R,5S)-4,5,6-Trihydroxy-2,3-dioxohexanoate. 3-Dehydro-L-gulonate + NAD+ <=> (4R,5S)-4,5,6-Trihydroxy-2,3-dioxohexanoate + NADH + H+ (R02637, EC 1.1.1.130). Catalysed by 3-dehydro-L-gulonate 2-dehydrogenase: AciPR4_0567.
- 3-Dehydro-L-gulonate <=> (4R,5S)-4,5,6-Trihydroxy-2,3-dioxohexanoate. 3-Dehydro-L-gulonate + NADP+ <=> (4R,5S)-4,5,6-Trihydroxy-2,3-dioxohexanoate + NADPH + H+ (R02639, EC 1.1.1.130). Catalysed by 3-dehydro-L-gulonate 2-dehydrogenase: AciPR4_0567.
- L-Xylulose <=> L-Xylulose 1-phosphate. ATP + L-Xylulose <=> ADP + L-Xylulose 1-phosphate (R01902, EC 2.7.1.5). Catalysed by rhamnulokinase: AciPR4_1470.
- L-Xylulose <=> L-Lyxose (R01906, EC 5.3.1.-). Catalysed by L-rhamnose isomerase / sugar isomerase: AciPR4_1467.
- D-Xylose <=> D-Xylulose (R01432, EC 5.3.1.5). Catalysed by xylose isomerase: AciPR4_2780.
- Xylitol => D-Xylose. Xylitol + Oxygen <=> D-Xylose + Hydrogen peroxide (R07152, EC 1.1.3.41). Catalysed by alditol oxidase: AciPR4_3451.
- Pectate => D-Galacturonate. Pectate + H2O <=> D-Galacturonate + Pectate (R01982, EC 3.2.1.15). Catalysed by polygalacturonase: AciPR4_2758.
- 4-(4-Deoxy-alpha-D-gluc-4-enuronosyl)-D-galacturonate => 5-Dehydro-4-deoxy-D-glucuronate. 4-(4-Deoxy-alpha-D-gluc-4-enuronosyl)-D-galacturonate <=> 2 5-Dehydro-4-deoxy-D-glucuronate (R04382, EC 4.2.2.6). Catalysed by oligogalacturonide lyase: AciPR4_1717.
- 5-Dehydro-4-deoxy-D-glucuronate <=> (4S)-4,6-Dihydroxy-2,5-dioxohexanoate (R04383, EC 5.3.1.17). Catalysed by 4-deoxy-L-threo-5-hexosulose-uronate ketol-isomerase: AciPR4_1694.
- Digalacturonate => 4-Deoxy-L-threo-hex-4-enopyranuronate. Digalacturonate <=> 4-Deoxy-L-threo-hex-4-enopyranuronate + D-Galacturonate (R13198, EC 4.2.2.6). Catalysed by oligogalacturonide lyase: AciPR4_1717.
- 4-Deoxy-L-threo-hex-4-enopyranuronate <=> 5-Dehydro-4-deoxy-D-glucuronate (R13196, EC 4.2.99.25). Catalysed by unsaturated pyranuronate lyase: AciPR4_0260.
- 2-Dehydro-3-deoxy-D-gluconate <=> (4S)-4,6-Dihydroxy-2,5-dioxohexanoate. 2-Dehydro-3-deoxy-D-gluconate + NAD+ <=> (4S)-4,6-Dihydroxy-2,5-dioxohexanoate + NADH + H+ (R01542, EC 1.1.1.127). Catalysed by 2-dehydro-3-deoxy-D-gluconate 5-dehydrogenase: AciPR4_1691.
- D-Tagaturonate <=> D-Fructuronate (R11624, EC 5.1.2.7). Catalysed by tagaturonate epimerase: AciPR4_0407.
- D-Ribulose 5-phosphate <=> D-Xylulose 5-phosphate (R01529, EC 5.1.3.1). Catalysed by ribulose-phosphate 3-epimerase: AciPR4_0530.
- D-Ribulose <=> D-Ribulose 5-phosphate. ATP + D-Ribulose <=> ADP + D-Ribulose 5-phosphate (R01526, EC 2.7.1.16). Catalysed by L-ribulokinase: AciPR4_1710.
- L-Arabinose <=> L-Ribulose (R01761, EC 5.3.1.4). Catalysed by L-arabinose isomerase: AciPR4_2766.
- L-Ribulose <=> L-Ribulose 5-phosphate. ATP + L-Ribulose <=> ADP + L-Ribulose 5-phosphate (R02439, EC 2.7.1.16). Catalysed by L-ribulokinase: AciPR4_1710.
- L-Ribulose 5-phosphate <=> D-Xylulose 5-phosphate (R05850, EC 5.1.3.4). Catalysed by L-ribulose-5-phosphate 4-epimerase: AciPR4_1709.
